Pathway: Polycyclic aromatic hydrocarbon degradation - Ottowia oryzae
KEGG pathway otk00624
Organism: Ottowia oryzae (Prokaryotes > Bacteria > Betaproteobacteria > Ottowia)
Genes are placed on KEGG's reference pathway by orthology. The organism may not use every step.
Class: Metabolism > Xenobiotics biodegradation and metabolism

[Phthalate degradation, phthalate => protocatechuate (module M00623, complete in this genome)]
1. Phthalate => cis-4,5-Dihydroxycyclohexa-1(6),2-diene-1,2-dicarboxylate. Phthalate + Oxygen + NADH + H+ <=> cis-4,5-Dihydroxycyclohexa-1(6),2-diene-1,2-dicarboxylate + NAD+ (R03630, EC 1.14.12.7). Catalysed by phthalate 4,5-dioxygenase: C6570_10585; phthalate 4,5-dioxygenase reductase component: C6570_10605.
2. cis-4,5-Dihydroxycyclohexa-1(6),2-diene-1,2-dicarboxylate => 4,5-Dihydroxyphthalate. cis-4,5-Dihydroxycyclohexa-1(6),2-diene-1,2-dicarboxylate + NAD+ <=> 4,5-Dihydroxyphthalate + NADH + H+ (R05275, EC 1.3.1.64). Catalysed by phthalate 4,5-cis-dihydrodiol dehydrogenase: C6570_10600.
3. 4,5-Dihydroxyphthalate => 3,4-Dihydroxybenzoate. 4,5-Dihydroxyphthalate <=> 3,4-Dihydroxybenzoate + CO2 (R01635, EC 4.1.1.55). Catalysed by 4,5-dihydroxyphthalate decarboxylase: C6570_10590.

[Further reactions]
- 4-Hydroxyphthalate => 3-Hydroxybenzoate. 4-Hydroxyphthalate <=> 3-Hydroxybenzoate + CO2 (R05375, EC 4.1.1.55). Catalysed by 4,5-dihydroxyphthalate decarboxylase: C6570_10590.

[Modules complete in this genome]
- Phthalate degradation, phthalate => protocatechuate (M00623)
